Organism: Imhoffiella purpurea. Proteins placed by automatic annotation (unreviewed entries).

Sub-pathway: L-tryptophan from chorismate
Step 1 of 5: anthranilate synthase (EC 4.1.3.27). Genes: trpE (D779_0750, W9VFW6)
  chorismate + L-glutamine = anthranilate + pyruvate + L-glutamate + H(+) [RHEA:21732]
Step 2 of 5: anthranilate phosphoribosyltransferase (EC 2.4.2.18). Genes: trpD (D779_0747, W9V8H8)
  N-(5-phospho-beta-D-ribosyl)anthranilate + diphosphate = 5-phospho-alpha-D-ribose 1-diphosphate + anthranilate [RHEA:11768]
Step 3 of 5: phosphoribosylanthranilate isomerase (EC 5.3.1.24). Genes: trpF (D779_2118, W9VFV3), trpF (D779_2219, W9VW55)
  N-(5-phospho-beta-D-ribosyl)anthranilate = 1-(2-carboxyphenylamino)-1-deoxy-D-ribulose 5-phosphate [RHEA:21540]
Step 4 of 5: indole-3-glycerol-phosphate synthase (EC 4.1.1.48). Genes: trpC (D779_0746, W9VIK7)
  1-(2-carboxyphenylamino)-1-deoxy-D-ribulose 5-phosphate + H(+) = (1S,2R)-1-C-(indol-3-yl)glycerol 3-phosphate + CO2 + H2O [RHEA:23476]
Step 5 of 5: tryptophan synthase (EC 4.2.1.20). Genes: trpB (D779_2774, W9V4N2), trpA (D779_2217, W9V565), trpB (D779_2218, W9V5P2)
  (1S,2R)-1-C-(indol-3-yl)glycerol 3-phosphate + L-serine = D-glyceraldehyde 3-phosphate + L-tryptophan + H2O [RHEA:10532]

Pathway: L-tryptophan biosynthesis (amino-acid biosynthesis) in Imhoffiella purpurea.
